Toluene degradation - Acidovorax sp. JS42
KEGG pathway ajs00623
Organism: Acidovorax sp. JS42 (Prokaryotes > Bacteria > Betaproteobacteria > Acidovorax)
Genes are placed on KEGG's reference pathway by orthology. The organism may not use every step.
Class: Metabolism > Xenobiotics biodegradation and metabolism

## Reactions
  Benzaldehyde => Benzoate. Benzaldehyde + NAD+ + H2O <=> Benzoate + NADH + H+ (R01419, EC 1.2.1.28). Catalysed by benzaldehyde dehydrogenase (NAD): Ajs_2827.
  Toluene => o-Cresol. Toluene + Oxygen + NADH + H+ <=> o-Cresol + NAD+ + H2O (R03560, EC 1.14.13.243). Catalysed by phenol/toluene 2-monooxygenase (NADH) P3/A3: Ajs_0209; phenol/toluene 2-monooxygenase (NADH) P1/A1: Ajs_0207; phenol/toluene 2-monooxygenase (NADH) P2/A2: Ajs_0208; phenol/toluene 2-monooxygenase (NADH) P4/A4: Ajs_0210; phenol/toluene 2-monooxygenase (NADH) P5/A5: Ajs_0211; phenol/toluene 2-monooxygenase (NADH) P0/A0: Ajs_0206.
  o-Cresol => 2,3-Dihydroxytoluene. o-Cresol + Oxygen + NADH + H+ <=> 2,3-Dihydroxytoluene + NAD+ + H2O (R03608, EC 1.14.13.243). Catalysed by phenol/toluene 2-monooxygenase (NADH) P3/A3: Ajs_0209; phenol/toluene 2-monooxygenase (NADH) P1/A1: Ajs_0207; phenol/toluene 2-monooxygenase (NADH) P2/A2: Ajs_0208; phenol/toluene 2-monooxygenase (NADH) P4/A4: Ajs_0210; phenol/toluene 2-monooxygenase (NADH) P5/A5: Ajs_0211; phenol/toluene 2-monooxygenase (NADH) P0/A0: Ajs_0206.
  3-Hydroxybenzaldehyde => 3-Hydroxybenzoate. 3-Hydroxybenzaldehyde + NAD+ + H2O <=> 3-Hydroxybenzoate + NADH + H+ (R07667, EC 1.2.1.28). Catalysed by benzaldehyde dehydrogenase (NAD): Ajs_2827.
  4-Hydroxybenzaldehyde => 4-Hydroxybenzoate. 4-Hydroxybenzaldehyde + NAD+ + H2O <=> 4-Hydroxybenzoate + NADH + H+ (R01293, EC 1.2.1.28). Catalysed by benzaldehyde dehydrogenase (NAD): Ajs_2827.
  4-Methylcatechol => 3-Methyl-cis,cis-hexadienedioate. 4-Methylcatechol + Oxygen <=> 3-Methyl-cis,cis-hexadienedioate (R05299, EC 1.13.11.1). Catalysed by catechol 1,2-dioxygenase: Ajs_0142.
  3-Methyl-cis,cis-hexadienedioate => 4-Methylmuconolactone. 4-Methylmuconolactone <=> 3-Methyl-cis,cis-hexadienedioate (R05300, EC 5.5.1.1). Catalysed by muconate cycloisomerase: Ajs_0140.
  3-Methyl-cis,cis-hexadienedioate <=> 3-Methylmuconolactone (R09229, EC 5.5.1.1). Catalysed by muconate cycloisomerase: Ajs_0140.
  3-Chloro-2-methyldienelactone => 3-Chloro-2-methylmaleylacetate. 3-Chloro-2-methyldienelactone + H2O <=> 3-Chloro-2-methylmaleylacetate (R09220, EC 3.1.1.45). Catalysed by carboxymethylenebutenolidase: Ajs_0260, Ajs_3316.
  2-Chloro-5-methyl-cis-dienelactone => 2-Chloro-5-methylmaleylacetate. 2-Chloro-5-methyl-cis-dienelactone + H2O <=> 2-Chloro-5-methylmaleylacetate (R09222, EC 3.1.1.45). Catalysed by carboxymethylenebutenolidase: Ajs_0260, Ajs_3316.
